MapMan bin: Photosynthesis > photophosphorylation > photosystem I > LHC-I complex > component LHCa1
Species: Cucumis sativus L.
Database: MapMan bin assignment (PLAZA 5.0)
Identifier: 1.1.4.1.1
Parent bin: Photosynthesis > photophosphorylation > photosystem I > LHC-I complex

Genes assigned to this bin (1):
- CsaV3_5G025740
